A KEGG organism pathway
Organism: Paracoccus pantotrophus (Prokaryotes > Bacteria > Alphaproteobacteria > Paracoccus)
Derived from the reference map by orthology, which does not show that the pathway is active here.

[Reactions]
Chorismate <=> Isochorismate (R01717, EC 5.4.4.2). Catalysed by isochorismate synthase: ESD82_19275.
Isochorismate => (2S,3S)-2,3-Dihydro-2,3-dihydroxybenzoate. Isochorismate + H2O <=> (2S,3S)-2,3-Dihydro-2,3-dihydroxybenzoate + Pyruvate (R03037, EC 3.3.2.1). Catalysed by bifunctional isochorismate lyase / aryl carrier protein: ESD82_19270.
(2S,3S)-2,3-Dihydro-2,3-dihydroxybenzoate => 2,3-Dihydroxybenzoate. (2S,3S)-2,3-Dihydro-2,3-dihydroxybenzoate + NAD+ <=> 2,3-Dihydroxybenzoate + NADH + H+ (R01505, EC 1.3.1.28). Catalysed by 2,3-dihydro-2,3-dihydroxybenzoate dehydrogenase: ESD82_19265.
2,3-Dihydroxybenzoate => Enterochelin. 6 ATP + 3 2,3-Dihydroxybenzoate + 3 L-Serine <=> Enterochelin + 6 AMP + 6 Diphosphate (R07644, EC 6.3.2.14). Catalysed by bifunctional isochorismate lyase / aryl carrier protein: ESD82_19270; 2,3-dihydroxybenzoate---[aryl-carrier protein] ligase: entE (ESD82_19255); L-serine---[L-seryl-carrier protein] ligase: ESD82_11360, ESD82_19250.
Isochorismate => Salicylate. Isochorismate <=> Salicylate + Pyruvate (R06602, EC 4.2.99.21). Catalysed by isochorismate pyruvate lyase: ESD82_00860, ESD82_18410.

[Other genes on the map]
ESD82_00855: AMP-binding protein [K12238; EC 6.2.1.61]

Name of this pathway: Biosynthesis of siderophore group nonribosomal peptides - Paracoccus pantotrophus
KEGG pathway ppan01053
Class: Metabolism > Metabolism of terpenoids and polyketides
